Organism: Aspergillus welwitschiae. Proteins placed by automatic annotation (unreviewed entries).

Sub-pathway: L-glutamate 5-semialdehyde from L-glutamate
Step 2 of 2: glutamate-5-semialdehyde dehydrogenase (EC 1.2.1.41). Genes: BDQ94DRAFT_130975 (A0A3F3Q946)
  L-glutamate 5-semialdehyde + phosphate + NADP(+) = L-glutamyl 5-phosphate + NADPH + H(+) [RHEA:19541]

Sub-pathway: L-glutamate 5-semialdehyde from L-ornithine
Step 1 of 1: ornithine aminotransferase (EC 2.6.1.13). Genes: BDQ94DRAFT_177029 (A0A3F3QKH8)
  a 2-oxocarboxylate + L-ornithine = L-glutamate 5-semialdehyde + an L-alpha-amino acid [RHEA:13877]

Sub-pathway: L-proline from L-glutamate 5-semialdehyde
Step 1 of 1: pyrroline-5-carboxylate reductase (EC 1.5.1.2). Genes: BDQ94DRAFT_6315 (A0A3F3QJR0)
  L-proline + NADP(+) = (S)-1-pyrroline-5-carboxylate + NADPH + 2 H(+) [RHEA:14109]

Pathway: L-proline biosynthesis (amino-acid biosynthesis) in Aspergillus welwitschiae.
